Organism: Vaccinium macrocarpon
Source: MapMan bin assignment (PLAZA 5.0)

Genes assigned to this bin (2):
- vmacro06259
- vmacro10832

MapMan bin: Cellular respiration > oxidative phosphorylation > cytochrome c reductase complex > peptidase component MPP heterodimer > subunit alpha
Identifier: 2.4.3.3.1
Parent bin: Cellular respiration > oxidative phosphorylation > cytochrome c reductase complex > peptidase component MPP heterodimer
